# Benzoate Catabolism Pathway (benABCD Operon Activation) (SMP0646679)

Organism: Escherichia coli (strain MS 21-1)
Category: Metabolite Pathway / Metabolic
Propagated by homology from SMP0290488

## Summary
The benzoate catabolism pathway is a key metabolic pathway that allows bacteria to utilize benzoate as a carbon source and involves the conversion of benzoate into intermediates that can enter the citric acid cycle. The benABCD operon responsible contains 4 genes benA, benB, benC, benD. The operon is activated by the benM gene which encodes for a transcriptional regulator and is outside of this operon. This operon is activated in the presence of benzoate, which binds to the transcriptional regulator, enhancing its ability to bind the promoter and facilitate RNA polymerase recruitment, thus initiating transcription. benA encodes benzoate 1,2-dioxygenase alpha subunit, which is part of the enzyme complex that catalyzes the initial dioxygenation of benzoate to form catechol which enters the catechil ortho-cleavage pathway and eventually feeds the TCA cycle. benB encodes benzoate 1,2-dioxygenase beta subunit, which works in conjunction with BenA to catalyze the same reaction. benC encodes a reductase that reduces NAD to NADH which is required in the BenAB complex for the dioxygenation reaction to form dihydrodiol. benD encodes cis-1,2-dihydroxycyclohexa-3,5-diene-1-carboxylate dehydrogenase, which converts the intermediate product (dihydrodiol) into catechol. Additionally, the operon is influenced by benK and benP which are also outside of the operon and encode for membrane transporters involved in the uptake of benzoate into the cell.

## Proteins
D-galactonate dehydratase

## Genes in the diagram
benA, benB, benC, benD, rspA

## Compounds and other labels in the diagram
Benzoic acid; Carbon dioxide; Carboxylate; Catechol; cis,cis-Muconic acid; Hydrogen Ion; NAD; NADH; Oxidized ferredoxin; Oxygen; Promoter; Reduced ferredoxin